Riboflavin/FAD biosynthesis in Amphritea atlantica JCM 14776

Genome GCF_024347255.1 (Gammaproteobacteria); 8 of 12 orthologous groups present.

- ribA, GTP cyclohydrolase II (COG0807; EC 3.5.4.25): OCU43_RS01665 (WP_091354966.1, 372 aa), OCU43_RS01705 (WP_091354984.1, 205 aa)
  GTP + 4 H2O = 2,5-diamino-6-hydroxy-4-(5-phosphoribosylamino)-pyrimidine + formate + 2 phosphate + 3 H(+)
- ArfB, 2-amino-5-formylamino-6-ribosylaminopyrimidin-4-one 5'-monophosphate deformylase (COG1402; EC 3.5.1.102): OCU43_RS07000 (WP_091352726.1, 255 aa)
  2-amino-5-formylamino-6-(5-phospho-D-ribosylamino)pyrimidin-4(3H)-one + H2O = 2,5-diamino-6-(1-D-ribosylamino)pyrimidin-4(3H)-one 5'-phosphate + formate + H(+)
- RibD1, Diaminohydroxyphosphoribosylaminopyrimidine deaminase (COG0117; EC 3.5.4.26): OCU43_RS01655 (WP_091354961.1, 373 aa)
  2,5-diamino-6-hydroxy-4-(5-phosphoribosylamino)-pyrimidine + H2O + H(+) = 5-amino-6-(5-phospho-D-ribosylamino)uracil + NH4(+)
- RibD2, 5-amino-6-(5-phosphoribosylamino)uracil reductase (COG1985; EC 1.1.1.193): OCU43_RS01655 (WP_091354961.1, 373 aa)
  5-amino-6-(5-phospho-D-ribitylamino)uracil + NADP(+) = 5-amino-6-(5-phospho-D-ribosylamino)uracil + NADPH + H(+)
- RibB, 3,4-dihydroxy-2-butanone 4-phosphate synthase (COG0108; EC 4.1.99.12): OCU43_RS01665 (WP_091354966.1, 372 aa), OCU43_RS17655 (WP_091357404.1, 218 aa)
  D-ribulose 5-phosphate = (2S)-2-hydroxy-3-oxobutyl phosphate + formate + H(+)
- RibE, 6,7-dimethyl-8-ribityllumazine synthase (COG0054; EC 2.5.1.78): OCU43_RS01670 (WP_091354969.1, 157 aa)
  (2S)-2-hydroxy-3-oxobutyl phosphate + 5-amino-6-(D-ribitylamino)uracil = 6,7-dimethyl-8-(1-D-ribityl)lumazine + phosphate + 2 H2O + H(+)
- RibC, Riboflavin synthase (COG0307; EC 2.5.1.9): OCU43_RS01660 (WP_091354964.1, 225 aa), OCU43_RS09495 (WP_091358023.1, 206 aa)
  2 6,7-dimethyl-8-(1-D-ribityl)lumazine + H(+) = 5-amino-6-(D-ribitylamino)uracil + riboflavin
- RibF1, FAD synthase (COG0196; EC 2.7.7.2): OCU43_RS20520 (WP_091361772.1, 310 aa)
  FMN + ATP + H(+) = FAD + diphosphate
Not found in this genome: gch3 (COG2429), RibCA (COG1731), RifK (COG1339), RibL (COG0615)
